Pathway: beta-Lactam resistance - Streptomyces flavusporus
KEGG pathway sflu01501
Organism: Streptomyces flavusporus (Prokaryotes > Bacteria > Actinomycetota > Streptomyces)
Genes are placed on KEGG's reference pathway by orthology. The organism may not use every step.
Only part of this genome's gene assignments is listed here.
Class: Human Diseases > Drug resistance: antimicrobial

The beta-lactam antibiotics are the most widely used group of antibiotics, which exert their effect by interfering with the structural crosslinking of peptidoglycans in bacterial cell walls. Over the past decades, a rapid increase in the number of beta-lactam-resistant clinical isolates is observed. Bacterial resistance to beta-lactam antibiotics can be achieved by any of the following strategies: producing inactivating enzymes called beta-lactamases, altering the beta-lactam targets of penicillin-binding proteins (PBPs), reducing transport of beta-lactams into the periplasmic space via changes in porins, and using the mechanisms for exclusion of beta-lactams by way of efflux pumps. Resistance may result from intrinsic properties of organisms, through gene mutations, and through plasmid- and transposon-specified genes.

[Interactions and regulation (reference wiring, genes placed by orthology)]
  Key: -> activation, -| inhibition, => induced expression, =| repressed expression, --- binding, -+- dissociation, ..> indirect effect, -/- lost interaction, ... state change.
  ACKTSN_42760 [penP] -| beta-Lactam antibiotics
  beta-Lactam antibiotics -| ACKTSN_17180 [mrcA]; mrdA; ACKTSN_34035 [ftsI]
  beta-Lactam antibiotics -> ACKTSN_16840 [oppC] (indirect effect)

[Genes]
  ACKTSN_34035: peptidoglycan D,D-transpeptidase FtsI family protein [K03587; EC 3.4.16.4]
  ACKTSN_17180: transglycosylase domain-containing protein [K05366; EC 2.4.99.28, 3.4.16.4]
  mrdA (ACKTSN_30975): (GenBank) penicillin-binding protein 2 [K05515; EC 3.4.16.4]
  ACKTSN_16840: ABC transporter permease [K15582]
  ACKTSN_42760: serine hydrolase [K17836; EC 3.5.2.6]
